# Cytoskeleton organisation > plastid movement > actin stability factor (PMI1)

Organism: Zea mays
Source: MapMan bin assignment (MapMan store resource 537)

Genes assigned to this bin (2):
- LOC100275421 (uncharacterized LOC100275421)
- LOC103637600 (Protein PLASTID MOVEMENT IMPAIRED 1)

Identifier: 20.5.4
Parent bin: Cytoskeleton organisation > plastid movement
